Malonyl-CoA biosynthesis in Acetoanaerobium noterae

Class: Lipid metabolism. Proteins placed by automatic annotation (unreviewed entries).

Sub-pathway: malonyl-CoA from acetyl-CoA
Step 1 of 1: biotin carboxylase (EC 6.3.4.14). Genes: SAMN02745120_1515 (A0A1T5BBV0)
  N(6)-biotinyl-L-lysyl-[protein] + hydrogencarbonate + ATP = N(6)-carboxybiotinyl-L-lysyl-[protein] + ADP + phosphate + H(+) [RHEA:13501]
Step 1 of 1: acetyl-CoA carboxytransferase (EC 2.1.3.15). Genes: accA (SAMN02745120_1513, A0A1T5BCG2), accD (SAMN02745120_1514, A0A1T5BCN7)
  N(6)-carboxybiotinyl-L-lysyl-[protein] + acetyl-CoA = N(6)-biotinyl-L-lysyl-[protein] + malonyl-CoA [RHEA:54728]
